One subsystem of EMBL GEMs Pedobacter ruber DSM 24536, a genome-scale metabolic model of Pedobacter ruber DSM 24536: 116 reactions and 13 genes.
The model file names no subsystems; reactions are grouped by the subsystem or pathway that their identifiers have in BiGG, VMH, KEGG or MetaCyc, so a group may be only a fragment of its pathway.

- Dodecanoyl-ACP (n-C12:0ACP) + H+ + Phosphate -> Acyl carrier protein + Dodecanoly-phosphate (n-C12:0) in the cytosol. Acyl-(acyl carrier protein):phosphate acyltransferase (C12:0), encoded by WP_090700037.1.
- Dodecanoly-phosphate (n-C12:0) + Glycerol 3-phosphate -> 1-dodecanoyl-sn-glycerol 3-phosphate + H+ + Phosphate in the cytosol. Acyl-phosphate:glycerol-3-phosphate acyltransferase (C12:0), encoded by WP_090700414.1.
- 1-dodecanoyl-sn-glycerol 3-phosphate + Dodecanoyl-ACP (n-C12:0ACP) -> Acyl carrier protein + 1,2-didodecanoyl-sn-glycerol 3-phosphate in the cytosol. 1-tetradecanoyl-sn-glycerol 3-phosphate O-acyltransferase (n-C12:0) (EC 2.3.1.51), encoded by WP_090697975.1.
- CTP + H+ + 1,2-didodecanoyl-sn-glycerol 3-phosphate -> CDP-1,2-didodecanoylglycerol + Diphosphate in the cytosol. CDP-diacylglycerol synthetase (n-C12:0) (EC 2.7.7.41), encoded by WP_090706011.1.
- CDP-1,2-didodecanoylglycerol + Glycerol 3-phosphate -> CMP + H+ + Phosphatidylglycerophosphate (didodecanoyl, n-C12:0) in the cytosol. Phosphatidylglycerol synthase (n-C12:0) (EC 2.7.8.5), no gene assigned.
- H2O + Phosphatidylglycerophosphate (didodecanoyl, n-C12:0) -> Phosphatidylglycerol (didodecanoyl, n-C12:0) + Phosphate in the cytosol. Phosphatidylglycerol phosphate phosphatase (n-C14:0) (EC 3.1.3.27), encoded by WP_090705264.1.
- CDP-1,2-didodecanoylglycerol + L-Serine -> CMP + H+ + Phosphatidylserine (didodecanoyl, n-C12:0) in the cytosol. Phosphatidylserine syntase (n-C12:0) (EC 2.7.8.8), encoded by WP_090701915.1.
- H+ + Phosphatidylserine (didodecanoyl, n-C12:0) -> CO2 + Phosphatidylethanolamine (didodecanoyl, n-C12:0) in the cytosol. Phosphatidylserine decarboxylase (n-C12:0) (EC 4.1.1.65), encoded by WP_090703372.1.
- H+ + Myristoyl-ACP (n-C14:0ACP) + Phosphate -> Acyl carrier protein + Tetradecanoyl-phosphate (n-C14:0) in the cytosol. Acyl-(acyl carrier protein):phosphate acyltransferase (C14:0), encoded by WP_090700037.1.
- Glycerol 3-phosphate + Tetradecanoyl-phosphate (n-C14:0) -> 1-tetradecanoyl-sn-glycerol 3-phosphate + H+ + Phosphate in the cytosol. Acyl-phosphate:glycerol-3-phosphate acyltransferase (C14:0), encoded by WP_090700414.1.
- 1-tetradecanoyl-sn-glycerol 3-phosphate + Myristoyl-ACP (n-C14:0ACP) -> Acyl carrier protein + 1,2-ditetradecanoyl-sn-glycerol 3-phosphate in the cytosol. 1-tetradecanoyl-sn-glycerol 3-phosphate O-acyltransferase (n-C14:0) (EC 2.3.1.51), encoded by WP_090697975.1.
- CTP + H+ + 1,2-ditetradecanoyl-sn-glycerol 3-phosphate -> CDP-1,2-ditetradecanoylglycerol + Diphosphate in the cytosol. CDP-diacylglycerol synthetase (n-C14:0) (EC 2.7.7.41), encoded by WP_090706011.1.
- CDP-1,2-ditetradecanoylglycerol + Glycerol 3-phosphate -> CMP + H+ + Phosphatidylglycerophosphate (ditetradecanoyl, n-C14:0) in the cytosol. Phosphatidylglycerol synthase (n-C14:0), no gene assigned.
- H2O + Phosphatidylglycerophosphate (ditetradecanoyl, n-C14:0) -> Phosphatidylglycerol (ditetradecanoyl, n-C14:0) + Phosphate in the cytosol. Phosphatidylglycerol phosphate phosphatase (n-C14:0), encoded by WP_090705264.1.
- CDP-1,2-ditetradecanoylglycerol + L-Serine -> CMP + H+ + Phosphatidylserine (ditetradecanoyl, n-C14:0) in the cytosol. Phosphatidylserine syntase (n-C14:0), encoded by WP_090701915.1.
- H+ + Phosphatidylserine (ditetradecanoyl, n-C14:0) -> CO2 + Phosphatidylethanolamine (ditetradecanoyl, n-C14:0) in the cytosol. Phosphatidylserine decarboxylase (n-C14:0), encoded by WP_090703372.1.
- H+ + Phosphate + Cis-tetradec-7-enoyl-[acyl-carrier protein] (n-C14:1) -> Acyl carrier protein + Tetradecanoyl-phosphate (n-C14:1) in the cytosol. Acyl-(acyl carrier protein):phosphate acyltransferase (C14:1), encoded by WP_090700037.1.
- Glycerol 3-phosphate + Tetradecanoyl-phosphate (n-C14:1) -> 1-tetradec-7-enoyl-sn-glycerol 3-phosphate + H+ + Phosphate in the cytosol. Acyl-phosphate:glycerol-3-phosphate acyltransferase (C14:1), encoded by WP_090700414.1.
- 1-tetradec-7-enoyl-sn-glycerol 3-phosphate + Cis-tetradec-7-enoyl-[acyl-carrier protein] (n-C14:1) -> Acyl carrier protein + 1,2-ditetradec-7-enoyl-sn-glycerol 3-phosphate in the cytosol. 1-tetradec-7-enoyl-sn-glycerol 3-phosphate O-acyltransferase (n-C14:1) (EC 2.3.1.51), encoded by WP_090697975.1.
- CTP + H+ + 1,2-ditetradec-7-enoyl-sn-glycerol 3-phosphate -> CDP-1,2-ditetradec-7-enoylglycerol + Diphosphate in the cytosol. CDP-diacylglycerol synthetase (n-C14:1) (EC 2.7.7.41), no gene assigned.
- CDP-1,2-ditetradec-7-enoylglycerol + Glycerol 3-phosphate -> CMP + H+ + Phosphatidylglycerophosphate (ditetradec-7-enoyl, n-C14:1) in the cytosol. Phosphatidylglycerol synthase (n-C14:1), no gene assigned.
- H2O + Phosphatidylglycerophosphate (ditetradec-7-enoyl, n-C14:1) -> Phosphatidylglycerol (ditetradec-7-enoyl, n-C14:1) + Phosphate in the cytosol. Phosphatidylglycerol phosphate phosphatase (n-C14:1), encoded by WP_090705264.1.
- CDP-1,2-ditetradec-7-enoylglycerol + L-Serine -> CMP + H+ + Phosphatidylserine (ditetradec-7-enoyl, n-C14:1) in the cytosol. Phosphatidylserine syntase (n-C14:1), no gene assigned.
- H+ + Phosphatidylserine (ditetradec-7-enoyl, n-C14:1) -> CO2 + Phosphatidylethanolamine (ditetradec-7-enoyl, n-C14:1) in the cytosol. Phosphatidylserine decarboxylase (n-C14:1), encoded by WP_090703372.1.
- H+ + Palmitoyl-ACP (n-C16:0ACP) + Phosphate -> Acyl carrier protein + Hexadecanoyl-phosphate (n-C16:0) in the cytosol. Acyl-(acyl carrier protein):phosphate acyltransferase (C16:0), encoded by WP_090700037.1.
- Glycerol 3-phosphate + Hexadecanoyl-phosphate (n-C16:0) -> 1-hexadecanoyl-sn-glycerol 3-phosphate + H+ + Phosphate in the cytosol. Acyl-phosphate:glycerol-3-phosphate acyltransferase (C16:0), encoded by WP_090700414.1.
- 1-hexadecanoyl-sn-glycerol 3-phosphate + Palmitoyl-ACP (n-C16:0ACP) -> Acyl carrier protein + 1,2-dihexadecanoyl-sn-glycerol 3-phosphate in the cytosol. 1-hexadecanoyl-sn-glycerol 3-phosphate O-acyltransferase (n-C16:0) (EC 2.3.1.51), encoded by WP_090697975.1 or WP_090706054.1.
- CTP + H+ + 1,2-dihexadecanoyl-sn-glycerol 3-phosphate -> CDP-1,2-dihexadecanoylglycerol + Diphosphate in the cytosol. CDP-diacylglycerol synthetase (n-C16:0) (EC 2.7.7.41), encoded by WP_090706011.1.
- CDP-1,2-dihexadecanoylglycerol + Myo-Inositol -> CMP + H+ + Phosphatidyl 1D myo inositol in the cytosol. CDPPT160, encoded by WP_090705259.1.
- CDP-1,2-dihexadecanoylglycerol + Glycerol 3-phosphate -> CMP + H+ + Phosphatidylglycerophosphate (dihexadecanoyl, n-C16:0) in the cytosol. Phosphatidylglycerol synthase (n-C16:0) (EC 2.7.8.5), no gene assigned.
- H2O + Phosphatidylglycerophosphate (dihexadecanoyl, n-C16:0) -> Phosphatidylglycerol (dihexadecanoyl, n-C16:0) + Phosphate in the cytosol. Phosphatidylglycerol phosphate phosphatase (n-C16:0) (EC 3.1.3.27), encoded by WP_090705264.1.
- CDP-1,2-dihexadecanoylglycerol + L-Serine -> CMP + H+ + Phosphatidylserine (dihexadecanoyl, n-C16:0) in the cytosol. Phosphatidylserine syntase (n-C16:0) (EC 2.7.8.8), encoded by WP_090701915.1.
- H+ + Phosphatidylserine (dihexadecanoyl, n-C16:0) -> CO2 + Phosphatidylethanolamine (dihexadecanoyl, n-C16:0) in the cytosol. Phosphatidylserine decarboxylase (n-C16:0) (EC 4.1.1.65), encoded by WP_090703372.1.
- H+ + Cis-hexadec-9-enoyl-[acyl-carrier protein] (n-C16:1) + Phosphate -> Acyl carrier protein + Hexadecanoyl-phosphate (n-C16:1) in the cytosol. Acyl-(acyl carrier protein):phosphate acyltransferase (C16:1), encoded by WP_090700037.1.
- Glycerol 3-phosphate + Hexadecanoyl-phosphate (n-C16:1) -> 1-hexadec-9-enoyl-sn-glycerol 3-phosphate + H+ + Phosphate in the cytosol. Acyl-phosphate:glycerol-3-phosphate acyltransferase (C16:1), encoded by WP_090700414.1.
- 1-hexadec-9-enoyl-sn-glycerol 3-phosphate + Cis-hexadec-9-enoyl-[acyl-carrier protein] (n-C16:1) -> Acyl carrier protein + 1,2-dihexadec-9-enoyl-sn-glycerol 3-phosphate in the cytosol. 1-hexadec-7-enoyl-sn-glycerol 3-phosphate O-acyltransferase (n-C16:1) (EC 2.3.1.51), encoded by WP_090697975.1.
- CTP + H+ + 1,2-dihexadec-9-enoyl-sn-glycerol 3-phosphate -> CDP-1,2-dihexadec-9-enoylglycerol + Diphosphate in the cytosol. CDP-diacylglycerol synthetase (n-C16:1) (EC 2.7.7.41), encoded by WP_090706011.1.
- CDP-1,2-dihexadec-9-enoylglycerol + Glycerol 3-phosphate -> CMP + H+ + Phosphatidylglycerophosphate (dihexadec-9-enoyl, n-C16:1) in the cytosol. Phosphatidylglycerol synthase (n-C16:1) (EC 2.7.8.5), no gene assigned.
- H2O + Phosphatidylglycerophosphate (dihexadec-9-enoyl, n-C16:1) -> Phosphatidylglycerol (dihexadec-9-enoyl, n-C16:1) + Phosphate in the cytosol. Phosphatidylglycerol phosphate phosphatase (n-C16:1) (EC 3.1.3.27), encoded by WP_090705264.1.
- CDP-1,2-dihexadec-9-enoylglycerol + L-Serine -> CMP + H+ + Phosphatidylserine (dihexadec-9-enoyl, n-C16:1) in the cytosol. Phosphatidylserine syntase (n-C16:1) (EC 2.7.8.8), encoded by WP_090701915.1.
- H+ + Phosphatidylserine (dihexadec-9-enoyl, n-C16:1) -> CO2 + Phosphatidylethanolamine (dihexadec-9enoyl, n-C16:1) in the cytosol. Phosphatidylserine decarboxylase (n-C16:1) (EC 4.1.1.65), encoded by WP_090703372.1.
- H+ + Octadecanoyl-ACP (n-C18:0ACP) + Phosphate -> Acyl carrier protein + Octadecanoyl-phosphate (n-C18:0) in the cytosol. Acyl-(acyl carrier protein):phosphate acyltransferase (C18:0), encoded by WP_090700037.1.
- Glycerol 3-phosphate + Octadecanoyl-phosphate (n-C18:0) -> 1-octadecanoyl-sn-glycerol 3-phosphate + H+ + Phosphate in the cytosol. Acyl-phosphate:glycerol-3-phosphate acyltransferase (C18:0), encoded by WP_090700414.1.
- 1-octadecanoyl-sn-glycerol 3-phosphate + Octadecanoyl-ACP (n-C18:0ACP) -> Acyl carrier protein + 1,2-dioctadecanoyl-sn-glycerol 3-phosphate in the cytosol. 1-octadecanoyl-sn-glycerol 3-phosphate O-acyltransferase (n-C18:0) (EC 2.3.1.51), encoded by WP_090697975.1.
- CTP + H+ + 1,2-dioctadecanoyl-sn-glycerol 3-phosphate -> CDP-1,2-dioctadecanoylglycerol + Diphosphate in the cytosol. CDP-diacylglycerol synthetase (n-C18:0) (EC 2.7.7.41), encoded by WP_090706011.1.
- CDP-1,2-dioctadecanoylglycerol + Glycerol 3-phosphate -> CMP + H+ + Phosphatidylglycerophosphate (dioctadecanoyl, n-C18:0) in the cytosol. Phosphatidylglycerol synthase (n-C18:0) (EC 2.7.8.5), no gene assigned.
- H2O + Phosphatidylglycerophosphate (dioctadecanoyl, n-C18:0) -> Phosphatidylglycerol (dioctadecanoyl, n-C18:0) + Phosphate in the cytosol. Phosphatidylglycerol phosphate phosphatase (n-C18:0) (EC 3.1.3.27), encoded by WP_090705264.1.
- CDP-1,2-dioctadecanoylglycerol + L-Serine -> CMP + H+ + Phosphatidylserine (dioctadecanoyl, n-C18:0) in the cytosol. Phosphatidylserine syntase (n-C18:0) (EC 2.7.8.8), encoded by WP_090701915.1.
- H+ + Phosphatidylserine (dioctadecanoyl, n-C18:0) -> CO2 + Phosphatidylethanolamine (dioctadecanoyl, n-C18:0) in the cytosol. Phosphatidylserine decarboxylase (n-C18:0) (EC 4.1.1.65), encoded by WP_090703372.1.
- H+ + Cis-octadec-11-enoyl-[acyl-carrier protein] (n-C18:1) + Phosphate -> Acyl carrier protein + Octadecanoyl-phosphate (n-C18:1) in the cytosol. Acyl-(acyl carrier protein):phosphate acyltransferase (C18:1), encoded by WP_090700037.1.
- Glycerol 3-phosphate + Octadecanoyl-phosphate (n-C18:1) -> 1-octadec-11-enoyl-sn-glycerol 3-phosphate + H+ + Phosphate in the cytosol. Acyl-phosphate:glycerol-3-phosphate acyltransferase (C18:1), encoded by WP_090700414.1.
- 1-octadec-11-enoyl-sn-glycerol 3-phosphate + Cis-octadec-11-enoyl-[acyl-carrier protein] (n-C18:1) -> Acyl carrier protein + 1,2-dioctadec-11-enoyl-sn-glycerol 3-phosphate in the cytosol. 1-octadec-7-enoyl-sn-glycerol 3-phosphate O-acyltransferase (n-C18:1) (EC 2.3.1.51), encoded by WP_090697975.1.
- CTP + H+ + 1,2-dioctadec-11-enoyl-sn-glycerol 3-phosphate -> CDP-1,2-dioctadec-11-enoylglycerol + Diphosphate in the cytosol. CDP-diacylglycerol synthetase (n-C18:1) (EC 2.7.7.41), encoded by WP_090706011.1.
- CDP-1,2-dioctadec-11-enoylglycerol + Glycerol 3-phosphate -> CMP + H+ + Phosphatidylglycerophosphate (dioctadec-11-enoyl, n-C18:1) in the cytosol. Phosphatidylglycerol synthase (n-C18:1) (EC 2.7.8.5), no gene assigned.
- H2O + Phosphatidylglycerophosphate (dioctadec-11-enoyl, n-C18:1) -> Phosphatidylglycerol (dioctadec-11-enoyl, n-C18:1) + Phosphate in the cytosol. Phosphatidylglycerol phosphate phosphatase (n-C18:1) (EC 3.1.3.27), encoded by WP_090705264.1.
- CDP-1,2-dioctadec-11-enoylglycerol + L-Serine -> CMP + H+ + Phosphatidylserine (dioctadec-11-enoyl, n-C18:1) in the cytosol. Phosphatidylserine syntase (n-C18:1) (EC 2.7.8.8), encoded by WP_090701915.1.
- H+ + Phosphatidylserine (dioctadec-11-enoyl, n-C18:1) -> CO2 + Phosphatidylethanolamine (dioctadec-11-enoyl, n-C18:1) in the cytosol. Phosphatidylserine decarboxylase (n-C18:1) (EC 4.1.1.65), encoded by WP_090703372.1.
- 1,2-Diacyl-sn-glycerol (dihexadecanoyl, n-C16:0) + ATP -> ADP + H+ + 1,2-dihexadecanoyl-sn-glycerol 3-phosphate in the cytosol. Diacylglycerol kinase (n-C16:0) (EC 2.7.1.107), encoded by WP_090707178.1.
- Sn-Glycero-3-phosphoethanolamine + H2O -> Ethanolamine + Glycerol 3-phosphate + H+ in the cytosol. Glycerophosphodiester phosphodiesterase (Glycerophosphoethanolamine) (EC 3.1.4.46), encoded by WP_090701627.1.
- Dodecanoyl-ACP (n-C12:0ACP) + Glycerol 3-phosphate -> 1-dodecanoyl-sn-glycerol 3-phosphate + Acyl carrier protein in the cytosol. Glycerol-3-phosphate acyltransferase (C12:0) (EC 2.3.1.15), encoded by WP_090700037.1.
- Glycerol 3-phosphate + Myristoyl-ACP (n-C14:0ACP) -> 1-tetradecanoyl-sn-glycerol 3-phosphate + Acyl carrier protein in the cytosol. Glycerol-3-phosphate acyltransferase (C14:0) (EC 2.3.1.15), encoded by WP_090700037.1.
- Glycerol 3-phosphate + Palmitoyl-ACP (n-C16:0ACP) -> 1-hexadecanoyl-sn-glycerol 3-phosphate + Acyl carrier protein in the cytosol. Glycerol-3-phosphate acyltransferase (C16:0) (EC 2.3.1.15), encoded by WP_090700037.1 or WP_090700414.1.
- Glycerol 3-phosphate + Cis-hexadec-9-enoyl-[acyl-carrier protein] (n-C16:1) -> 1-hexadec-9-enoyl-sn-glycerol 3-phosphate + Acyl carrier protein in the cytosol. Glycerol-3-phosphate acyltransferase (C16:1) (EC 2.3.1.15), encoded by WP_090700037.1 or WP_090700414.1.
- Glycerol 3-phosphate + Octadecanoyl-ACP (n-C18:0ACP) -> 1-octadecanoyl-sn-glycerol 3-phosphate + Acyl carrier protein in the cytosol. Glycerol-3-phosphate acyltransferase (C18:0) (EC 2.3.1.15), encoded by WP_090700037.1 or WP_090700414.1.
- Glycerol 3-phosphate + Cis-octadec-11-enoyl-[acyl-carrier protein] (n-C18:1) -> 1-octadec-11-enoyl-sn-glycerol 3-phosphate + Acyl carrier protein in the cytosol. Glycerol-3-phosphate acyltransferase (C18:1) (EC 2.3.1.15), encoded by WP_090700037.1 or WP_090700414.1.
- Glycerol 3-phosphate + Nicotinamide adenine dinucleotide <-> Dihydroxyacetone phosphate + H+ + Nicotinamide adenine dinucleotide - reduced in the cytosol. Glycerol-3-phosphate dehydrogenase (NAD) (EC 1.1.1.94), encoded by WP_090704611.1.
- Glycerophosphoglycerol + H2O -> Glycerol + Glycerol 3-phosphate + H+ in the cytosol. Glycerophosphodiester phosphodiesterase (Glycerophosphoglycerol) (EC 3.1.4.46), encoded by WP_090701627.1.
- H2O + Phosphatidylglycerophosphate (didodecanoyl, n-C12:0) -> Phosphatidylglycerol (didodecanoyl, n-C12:0) + Phosphate in the periplasm. Phosphatidylglycerol phosphate phosphatase (periplasm, n-C14:0) (EC 3.1.3.27), encoded by WP_090705264.1.
- H2O + Phosphatidylglycerol (didodecanoyl, n-C12:0) -> 1-Acyl-sn-glycero-3-phosphoglycerol (n-C12:0) + Dodecanoate (n-C12:0) + H+ in the periplasm. Phospholipase A2 (phosphatidylglycerol, n-C12:0) (periplasm), no gene assigned.
- 1-Acyl-sn-glycero-3-phosphoglycerol (n-C12:0) + H2O -> Dodecanoate (n-C12:0) + Glycerophosphoglycerol + H+ in the periplasm. Lysophospholipase L1 (2-acylglycerophosphoglycerol, n-C12:0) (periplasm), encoded by WP_090701597.1.
- H2O + Phosphatidylglycerophosphate (ditetradecanoyl, n-C14:0) -> Phosphatidylglycerol (ditetradecanoyl, n-C14:0) + Phosphate in the periplasm. Phosphatidylglycerol phosphate phosphatase (periplasm, n-C14:0), encoded by WP_090705264.1.
- H2O + Phosphatidylglycerol (ditetradecanoyl, n-C14:0) -> 1-Acyl-sn-glycero-3-phosphoglycerol (n-C14:0) + H+ + Tetradecanoate (n-C14:0) in the periplasm. Phospholipase A2 (phosphatidylglycerol, n-C14:0) (periplasm), no gene assigned.
- 1-Acyl-sn-glycero-3-phosphoglycerol (n-C14:0) + H2O -> Glycerophosphoglycerol + H+ + Tetradecanoate (n-C14:0) in the periplasm. Lysophospholipase L1 (2-acylglycerophosphoglycerol, n-C14:0) (periplasm), encoded by WP_090701597.1.
- H2O + Phosphatidylglycerophosphate (ditetradec-7-enoyl, n-C14:1) -> Phosphatidylglycerol (ditetradec-7-enoyl, n-C14:1) + Phosphate in the periplasm. Phosphatidylglycerol phosphate phosphatase (periplasm, n-C14:1), encoded by WP_090705264.1.
- H2O + Phosphatidylglycerol (ditetradec-7-enoyl, n-C14:1) -> 1-Acyl-sn-glycero-3-phosphoglycerol (n-C14:1) + H+ + Tetradecenoate (n-C14:1) in the periplasm. Phospholipase A2 (phosphatidylglycerol, n-C14:1) (periplasm), no gene assigned.
- 1-Acyl-sn-glycero-3-phosphoglycerol (n-C14:1) + H2O -> Glycerophosphoglycerol + H+ + Tetradecenoate (n-C14:1) in the periplasm. Lysophospholipase L1 (2-acylglycerophosphoglycerol, n-C14:1) (periplasm), encoded by WP_090701597.1.
- H2O + Phosphatidylglycerophosphate (dihexadecanoyl, n-C16:0) -> Phosphatidylglycerol (dihexadecanoyl, n-C16:0) + Phosphate in the periplasm. Phosphatidylglycerol phosphate phosphatase (periplasm, n-C16:0) (EC 3.1.3.27), encoded by WP_090705264.1.
- H2O + Phosphatidylglycerol (dihexadecanoyl, n-C16:0) -> 1-Acyl-sn-glycero-3-phosphoglycerol (n-C16:0) + H+ + Hexadecanoate (n-C16:0) in the periplasm. Phospholipase A2 (phosphatidylglycerol, n-C16:0) (periplasm), no gene assigned.
- 1-Acyl-sn-glycero-3-phosphoglycerol (n-C16:0) + H2O -> Glycerophosphoglycerol + H+ + Hexadecanoate (n-C16:0) in the periplasm. Lysophospholipase L1 (2-acylglycerophosphoglycerol, n-C16:0) (periplasm), encoded by WP_090701597.1.
- H2O + Phosphatidylglycerophosphate (dihexadec-9-enoyl, n-C16:1) -> Phosphatidylglycerol (dihexadec-9-enoyl, n-C16:1) + Phosphate in the periplasm. Phosphatidylglycerol phosphate phosphatase (periplasm, n-C16:1) (EC 3.1.3.27), encoded by WP_090705264.1.
- H2O + Phosphatidylglycerol (dihexadec-9-enoyl, n-C16:1) -> 1-Acyl-sn-glycero-3-phosphoglycerol (n-C16:1) + H+ + Hexadecenoate (n-C16:1) in the periplasm. Phospholipase A2 (phosphatidylglycerol, n-C16:1) (periplasm), no gene assigned.
- 1-Acyl-sn-glycero-3-phosphoglycerol (n-C16:1) + H2O -> Glycerophosphoglycerol + H+ + Hexadecenoate (n-C16:1) in the periplasm. Lysophospholipase L1 (2-acylglycerophosphoglycerol, n-C16:1) (periplasm), encoded by WP_090701597.1.
- H2O + Phosphatidylglycerophosphate (dioctadecanoyl, n-C18:0) -> Phosphatidylglycerol (dioctadecanoyl, n-C18:0) + Phosphate in the periplasm. Phosphatidylglycerol phosphate phosphatase (periplasm, n-C18:0) (EC 3.1.3.27), encoded by WP_090705264.1.
- H2O + Phosphatidylglycerol (dioctadecanoyl, n-C18:0) -> 1-Acyl-sn-glycero-3-phosphoglycerol (n-C18:0) + H+ + Octadecanoate (n-C18:0) in the periplasm. Phospholipase A2 (phosphatidylglycerol, n-C18:0) (periplasm), no gene assigned.
- 1-Acyl-sn-glycero-3-phosphoglycerol (n-C18:0) + H2O -> Glycerophosphoglycerol + H+ + Octadecanoate (n-C18:0) in the periplasm. Lysophospholipase L1 (2-acylglycerophosphoglycerol, n-C18:0) (periplasm), encoded by WP_090701597.1.
- H2O + Phosphatidylglycerophosphate (dioctadec-11-enoyl, n-C18:1) -> Phosphatidylglycerol (dioctadec-11-enoyl, n-C18:1) + Phosphate in the periplasm. Phosphatidylglycerol phosphate phosphatase (periplasm, n-C18:1) (EC 3.1.3.27), encoded by WP_090705264.1.
- H2O + Phosphatidylglycerol (dioctadec-11-enoyl, n-C18:1) -> 1-Acyl-sn-glycero-3-phosphoglycerol (n-C18:1) + H+ + Octadecenoate (n-C18:1) in the periplasm. Phospholipase A2 (phosphatidylglycerol, n-C18:1) (periplasm), no gene assigned.
- 1-Acyl-sn-glycero-3-phosphoglycerol (n-C18:1) + H2O -> Glycerophosphoglycerol + H+ + Octadecenoate (n-C18:1) in the periplasm. Lysophospholipase L1 (2-acylglycerophosphoglycerol, n-C18:1) (periplasm), encoded by WP_090701597.1.
- H2O + 1,2-didodecanoyl-sn-glycerol 3-phosphate -> 1-dodecanoyl-sn-glycerol 3-phosphate + Dodecanoate (n-C12:0) + H+ in the periplasm. Phospholipase A2 (phosphatidate, n-C12:0) (periplasm) (EC 3.1.1.4), no gene assigned.
- 1-dodecanoyl-sn-glycerol 3-phosphate + H2O -> Dodecanoate (n-C12:0) + Glycerol 3-phosphate + H+ in the periplasm. Lysophospholipase L1 (2-acylglycerophosphotidate, n-C12:0) (periplasm) (EC 3.1.1.5), encoded by WP_090701597.1.
- H2O + 1,2-ditetradecanoyl-sn-glycerol 3-phosphate -> 1-tetradecanoyl-sn-glycerol 3-phosphate + H+ + Tetradecanoate (n-C14:0) in the periplasm. Phospholipase A2 (phosphatidate, n-C14:0) (periplasm) (EC 3.1.1.4), no gene assigned.
- 1-tetradecanoyl-sn-glycerol 3-phosphate + H2O -> Glycerol 3-phosphate + H+ + Tetradecanoate (n-C14:0) in the periplasm. Lysophospholipase L1 (2-acylglycerophosphotidate, n-C14:0) (periplasm) (EC 3.1.1.5), encoded by WP_090701597.1.
- H2O + 1,2-ditetradec-7-enoyl-sn-glycerol 3-phosphate -> 1-tetradec-7-enoyl-sn-glycerol 3-phosphate + H+ + Tetradecenoate (n-C14:1) in the periplasm. Phospholipase A2 (phosphatidate, n-C14:1) (periplasm) (EC 3.1.1.4), no gene assigned.
- 1-tetradec-7-enoyl-sn-glycerol 3-phosphate + H2O -> Glycerol 3-phosphate + H+ + Tetradecenoate (n-C14:1) in the periplasm. Lysophospholipase L1 (2-acylglycerophosphotidate, n-C14:1) (periplasm) (EC 3.1.1.5), encoded by WP_090701597.1.
- H2O + 1,2-dihexadecanoyl-sn-glycerol 3-phosphate -> 1-hexadecanoyl-sn-glycerol 3-phosphate + H+ + Hexadecanoate (n-C16:0) in the periplasm. Phospholipase A2 (phosphatidate, n-C16:0) (periplasm) (EC 3.1.1.4), no gene assigned.
- 1-hexadecanoyl-sn-glycerol 3-phosphate + H2O -> Glycerol 3-phosphate + H+ + Hexadecanoate (n-C16:0) in the periplasm. Lysophospholipase L1 (2-acylglycerophosphotidate, n-C16:0) (periplasm) (EC 3.1.1.5), encoded by WP_090701597.1.
- H2O + 1,2-dihexadec-9-enoyl-sn-glycerol 3-phosphate -> 1-hexadec-9-enoyl-sn-glycerol 3-phosphate + H+ + Hexadecenoate (n-C16:1) in the periplasm. Phospholipase A2 (phosphatidate, n-C16:1) (periplasm), no gene assigned.
- 1-hexadec-9-enoyl-sn-glycerol 3-phosphate + H2O -> Glycerol 3-phosphate + H+ + Hexadecenoate (n-C16:1) in the periplasm. Lysophospholipase L1 (2-acylglycerophosphotidate, n-C16:1) (periplasm), encoded by WP_090701597.1.
- H2O + 1,2-dioctadecanoyl-sn-glycerol 3-phosphate -> 1-octadecanoyl-sn-glycerol 3-phosphate + H+ + Octadecanoate (n-C18:0) in the periplasm. Phospholipase A2 (phosphatidate, n-C18:0) (periplasm) (EC 3.1.1.4), no gene assigned.
- 1-octadecanoyl-sn-glycerol 3-phosphate + H2O -> Glycerol 3-phosphate + H+ + Octadecanoate (n-C18:0) in the periplasm. Lysophospholipase L1 (2-acylglycerophosphotidate, n-C18:0) (periplasm) (EC 3.1.1.5), encoded by WP_090701597.1.
- H2O + 1,2-dioctadec-11-enoyl-sn-glycerol 3-phosphate -> 1-octadec-11-enoyl-sn-glycerol 3-phosphate + H+ + Octadecenoate (n-C18:1) in the periplasm. Phospholipase A2 (phosphatidate, n-C18:1) (periplasm), no gene assigned.
- 1-octadec-11-enoyl-sn-glycerol 3-phosphate + H2O -> Glycerol 3-phosphate + H+ + Octadecenoate (n-C18:1) in the periplasm. Lysophospholipase L1 (2-acylglycerophosphotidate, n-C18:1) (periplasm), encoded by WP_090701597.1.
- H2O + Phosphatidylethanolamine (didodecanoyl, n-C12:0) -> 1-Acyl-sn-glycero-3-phosphoethanolamine (n-C12:0) + Dodecanoate (n-C12:0) + H+ in the periplasm. Phospholipase A2 (phosphatidylethanolamine, n-C12:0) (periplasm), no gene assigned.
- 1-Acyl-sn-glycero-3-phosphoethanolamine (n-C12:0) + H2O -> Dodecanoate (n-C12:0) + Sn-Glycero-3-phosphoethanolamine + H+ in the periplasm. Lysophospholipase L1 (2-acylglycerophosphoethanolamine, n-C12:0) (periplasm), encoded by WP_090701597.1.
- H2O + Phosphatidylethanolamine (ditetradecanoyl, n-C14:0) -> 1-Acyl-sn-glycero-3-phosphoethanolamine (n-C14:0) + H+ + Tetradecanoate (n-C14:0) in the periplasm. Phospholipase A2 (phosphatidylethanolamine, n-C14:0) (periplasm), no gene assigned.
- 1-Acyl-sn-glycero-3-phosphoethanolamine (n-C14:0) + H2O -> Sn-Glycero-3-phosphoethanolamine + H+ + Tetradecanoate (n-C14:0) in the periplasm. Lysophospholipase L1 (2-acylglycerophosphoethanolamine, n-C14:0) (periplasm), encoded by WP_090701597.1.
- H2O + Phosphatidylethanolamine (ditetradec-7-enoyl, n-C14:1) -> 1-Acyl-sn-glycero-3-phosphoethanolamine (n-C14:1) + H+ + Tetradecenoate (n-C14:1) in the periplasm. Phospholipase A2 (phosphatidylethanolamine, n-C14:1) (periplasm), no gene assigned.
- 1-Acyl-sn-glycero-3-phosphoethanolamine (n-C14:1) + H2O -> Sn-Glycero-3-phosphoethanolamine + H+ + Tetradecenoate (n-C14:1) in the periplasm. Lysophospholipase L1 (2-acylglycerophosphoethanolamine, n-C14:1) (periplasm), encoded by WP_090701597.1.
- H2O + Phosphatidylethanolamine (dihexadecanoyl, n-C16:0) -> 1-Acyl-sn-glycero-3-phosphoethanolamine (n-C16:0) + H+ + Hexadecanoate (n-C16:0) in the periplasm. Phospholipase A2 (phosphatidylethanolamine, n-C16:0) (periplasm), no gene assigned.
- 1-Acyl-sn-glycero-3-phosphoethanolamine (n-C16:0) + H2O -> Sn-Glycero-3-phosphoethanolamine + H+ + Hexadecanoate (n-C16:0) in the periplasm. Lysophospholipase L1 (2-acylglycerophosphoethanolamine, n-C16:0) (periplasm), encoded by WP_090701597.1.
- H2O + Phosphatidylethanolamine (dihexadec-9enoyl, n-C16:1) -> 1-Acyl-sn-glycero-3-phosphoethanolamine (n-C16:1) + H+ + Hexadecenoate (n-C16:1) in the periplasm. Phospholipase A2 (phosphatidylethanolamine, n-C16:1) (periplasm), no gene assigned.
- 1-Acyl-sn-glycero-3-phosphoethanolamine (n-C16:1) + H2O -> Sn-Glycero-3-phosphoethanolamine + H+ + Hexadecenoate (n-C16:1) in the periplasm. Lysophospholipase L1 (2-acylglycerophosphoethanolamine, n-C16:1) (periplasm), encoded by WP_090701597.1.
- H2O + Phosphatidylethanolamine (dioctadecanoyl, n-C18:0) -> 1-Acyl-sn-glycero-3-phosphoethanolamine (n-C18:0) + H+ + Octadecanoate (n-C18:0) in the periplasm. Phospholipase A2 (phosphatidylethanolamine, n-C18:0) (periplasm), no gene assigned.
- 1-Acyl-sn-glycero-3-phosphoethanolamine (n-C18:0) + H2O -> Sn-Glycero-3-phosphoethanolamine + H+ + Octadecanoate (n-C18:0) in the periplasm. Lysophospholipase L1 (2-acylglycerophosphoethanolamine, n-C18:0) (periplasm), encoded by WP_090701597.1.
- H2O + Phosphatidylethanolamine (dioctadec-11-enoyl, n-C18:1) -> 1-Acyl-sn-glycero-3-phosphoethanolamine (n-C18:1) + H+ + Octadecenoate (n-C18:1) in the periplasm. Phospholipase A2 (phosphatidylethanolamine, n-C18:1) (periplasm), no gene assigned.
- 1-Acyl-sn-glycero-3-phosphoethanolamine (n-C18:1) + H2O -> Sn-Glycero-3-phosphoethanolamine + H+ + Octadecenoate (n-C18:1) in the periplasm. Lysophospholipase L1 (2-acylglycerophosphoethanolamine, n-C18:1) (periplasm), encoded by WP_090701597.1.

Genes: WP_090700037.1, WP_090697975.1, WP_090706054.1, WP_090700414.1, WP_090705259.1, WP_090707178.1, WP_090706011.1, WP_090704611.1, WP_090701627.1, WP_090701597.1, WP_090705264.1, WP_090703372.1, WP_090701915.1

Subsystem: Glycerophospholipid metabolism